EMBL GEMs Halomonas aestuarii Hb3: Anaplerotic Reactions
Organism: Halomonas aestuarii Hb3
7 reactions and 9 genes.
The model file names no subsystems; reactions are grouped by the subsystem or pathway that their identifiers have in BiGG, VMH, KEGG or MetaCyc, so a group may be only a fragment of its pathway.

1. Isocitrate lyase (ICL), EC 4.1.3.1
   Isocitrate => Glyoxylate + Succinate  (cytosol)
   Genes: WP_071945184.1

2. Malate synthase (MALS), EC 2.3.3.9
   Acetyl-CoA + Glyoxylate + H2O => CoA + H+ + L-Malate  (cytosol)
   Genes: WP_071943516.1

3. Malic enzyme (NAD) (ME1), EC 1.1.1.39
   L-Malate + NAD+ => CO2 + NADH + Pyruvate  (cytosol)
   Genes: WP_071944150.1 or WP_071944244.1

4. Inorganic diphosphatase (PPA), EC 3.6.1.1
   H2O + Diphosphate => H+ + 2 Phosphate  (cytosol)
   Genes: WP_071942137.1 or WP_071944926.1 or WP_071945538.1

5. Inorganic triphosphatase (PPA2), EC 3.6.1.25
   H2O + Inorganic triphosphate => H+ + Phosphate + Diphosphate  (cytosol)
   Genes: WP_071942137.1

6. Phosphoenolpyruvate carboxylase (PPC), EC 4.1.1.31
   CO2 + H2O + Phosphoenolpyruvate => H+ + Oxaloacetate + Phosphate  (cytosol)
   Genes: WP_071941681.1

7. Phosphoenolpyruvate carboxykinase (PPCK), EC 4.1.1.49
   ATP + Oxaloacetate => ADP + CO2 + Phosphoenolpyruvate  (cytosol)
   Genes: WP_071942085.1